A KEGG organism pathway
Organism: Aeropyrum pernix (Prokaryotes > Archaea > Thermoproteota > Aeropyrum)
Projected from a reference pathway through KEGG orthologs, so not all of it need apply to this organism.

[Reactions]
  Sulfate <=> Adenylyl sulfate. ATP + Sulfate <=> Diphosphate + Adenylyl sulfate (R00529, EC 2.7.7.4). Catalysed by sulfate adenylyltransferase: sat (APE_1197.1).
  Adenylyl sulfate => 3'-Phosphoadenylyl sulfate. ATP + Adenylyl sulfate <=> ADP + 3'-Phosphoadenylyl sulfate (R00509, EC 2.7.1.25). Catalysed by adenylylsulfate kinase: cysC (APE_1195.1).
  O-Acetyl-L-serine + Hydrogen sulfide => L-Cysteine. O-Acetyl-L-serine + Hydrogen sulfide <=> L-Cysteine + Acetate (R00897, EC 2.5.1.47, 2.5.1.65). Catalysed by cysteine synthase / O-phosphoserine sulfhydrylase / cystathionine beta-synthase: cysK (APE_1586).
  O-Succinyl-L-homoserine + Hydrogen sulfide => Succinate + L-Homocysteine. O-Succinyl-L-homoserine + Hydrogen sulfide <=> L-Homocysteine + Succinate (R01288, EC 2.5.1.48). Catalysed by cystathionine gamma-synthase: metB (APE_2068).
  Hydrogen sulfide => Polysulfide. n Hydrogen sulfide + n Quinone <=> Polysulfide + n Hydroquinone (R10152, EC 1.8.5.4). Catalysed by sulfide:quinone oxidoreductase: APE_0595.1, APE_1043.1.
  Thiosulfate => Sulfite. Thiosulfate + Cyanide ion <=> Sulfite + Thiocyanate (R01931, EC 2.8.1.1). Catalysed by thiosulfate/3-mercaptopyruvate sulfurtransferase: APE_2595.1.

[Compounds on the reference map, across all species]
Acetate; Succinate; 3'-Phosphoadenylyl sulfate; Adenosine 3',5'-bisphosphate; Sulfate; L-Serine; Acetaldehyde; Sulfur; Sulfite; L-Cysteine; L-Homocysteine; Adenylyl sulfate; Taurine; L-Homoserine; Hydrogen sulfide; Thiosulfate; Methanethiol; Dimethyl sulfide; O-Acetyl-L-serine; O-Succinyl-L-homoserine; Trithionate; Tetrathionate; 2-(Methylthio)ethanesulfonate; S,S-Dimethyl-beta-propiothetin; 3-(Methylthio)propanoate; Dimethyl sulfone; Dimethyl sulfoxide; Methanesulfonic acid; Alkanesulfonate; S-Sulfanylglutathione; Polysulfide; 3-(Methylthio)propanoyl-CoA; 3-(Methylthio)acryloyl-CoA; Protein-trisulfide

The pathway described above: Sulfur metabolism - Aeropyrum pernix
KEGG pathway ape00920
Class: Metabolism > Energy metabolism

Sulfur is an essential element for life and the metabolism of organic sulfur compounds plays an important role in the global sulfur cycle. Sulfur occurs in various oxidation states ranging from +6 in sulfate to -2 in sulfide (H2S). Sulfate reduction can occur in both an energy consuming assimilatory pathway and an energy producing dissimilatory pathway. The assimilatory pathway, which is found in a wide range of organisms, produces reduced sulfur compounds for the biosynthesis of S-containing amino acids and does not lead to direct excretion of sulfide. In the dissimilatory pathway, which is restricted to obligatory anaerobic bacterial and archaeal lineages, sulfate (or sulfur) is the terminal electron acceptor of the respiratory chain producing large quantities of inorganic sulfide. Both pathways start from the activation of sulfate by reaction with ATP to form adenylyl sulfate (APS). In the assimilatory pathway APS is converted to 3'-phosphoadenylyl sulfate (PAPS) and then reduced to sulfite, and sulfite is further reduced to sulfide by the assimilatory sulfite reductase. In the dissimilatory pathway APS is directly reduced to sulfite, and sulfite is further reduced to sulfide by the dissimilatory sulfite reductase. The capacity for oxidation of sulfur is quite widespread among bacteria and archaea, comprising phototrophs and chemolithoautotrophs. The SOX (sulfur-oxidation) system is a well-known sulfur oxidation pathway and is found in both photosynthetic and non-photosynthetic sulfur-oxidizing bacteria. Green sulfur bacteria and purple sulfur bacteria carry out anoxygenic photosynthesis with reduced sulfur compounds such as sulfide and elemental sulfur, as well as thiosulfate (in some species with the SOX system), as the electron donor for photoautotrophic growth. In some chemolithoautotrophic sulfur oxidizers (such as Thiobacillus denitrificans), it has been suggested that dissimilatory sulfur reduction enzymes operate in the reverse direction, forming a sulfur oxidation pathway from sulfite to APS and then to sulfate.

[Related pathways]
  Glycine, serine and threonine metabolism; Cysteine and methionine metabolism; Methane metabolism; Other carbon fixation pathways
